L-serine biosynthesis in Capnocytophaga canis

Class: Amino-acid biosynthesis. Proteins placed by automatic annotation (unreviewed entries).

Sub-pathway: L-serine from 3-phospho-D-glycerate
Step 2 of 3: phosphoserine transaminase (EC 2.6.1.52). Genes: serC (CCAND38_10095, A0A0B7I0E7)
  O-phospho-L-serine + 2-oxoglutarate = 3-phosphooxypyruvate + L-glutamate [RHEA:14329]
  4-(phosphooxy)-L-threonine + 2-oxoglutarate = (R)-3-hydroxy-2-oxo-4-phosphooxybutanoate + L-glutamate [RHEA:16573]
